LPS lipid A biosynthesis in Rhodococcoides kyotonense

Class: Bacterial outer membrane biogenesis. Proteins placed by automatic annotation (unreviewed entries).

Member: UDP-N-acetylglucosamine diphosphorylase (EC 2.7.7.23); glucosamine-1-phosphate N-acetyltransferase (EC 2.3.1.157). Genes: glmU (SAMN05421642_102507, A0A239ER98)
  N-acetyl-alpha-D-glucosamine 1-phosphate + UTP + H(+) = UDP-N-acetyl-alpha-D-glucosamine + diphosphate [RHEA:13509]
  alpha-D-glucosamine 1-phosphate + acetyl-CoA = N-acetyl-alpha-D-glucosamine 1-phosphate + CoA + H(+) [RHEA:13725]
Member: glucosamine-1-phosphate N-acetyltransferase (EC 2.3.1.157); UDP-N-acetylglucosamine diphosphorylase (EC 2.7.7.23). Genes: glmU (A3K89_20895, A0A177YII6)
  alpha-D-glucosamine 1-phosphate + acetyl-CoA = N-acetyl-alpha-D-glucosamine 1-phosphate + CoA + H(+) [RHEA:13725]
  N-acetyl-alpha-D-glucosamine 1-phosphate + UTP + H(+) = UDP-N-acetyl-alpha-D-glucosamine + diphosphate [RHEA:13509]
